A KEGG organism pathway
Organism: Rhodococcus ruber (Prokaryotes > Bacteria > Actinomycetota > Rhodococcus)
Projected from a reference pathway through KEGG orthologs, so not all of it need apply to this organism.

[Reactions]
- 2-Bromomaleylacetate => 2-Maleylacetate. 2-Bromomaleylacetate + NADH + H+ <=> 2-Maleylacetate + NAD+ + Bromide (R07781, EC 1.3.1.32). Catalysed by maleylacetate reductase: CS378_22240, CS378_24125.
- 2-Fluorobenzoate => 2-Fluorocyclohexadiene-cis,cis-1,2-diol-1-carboxylate. 2-Fluorobenzoate + NADH + H+ + Oxygen <=> 2-Fluorocyclohexadiene-cis,cis-1,2-diol-1-carboxylate + NAD+ (R08100, EC 1.14.12.10). Catalysed by benzoate/toluate 1,2-dioxygenase subunit alpha: benA (CS378_14015); benzoate/toluate 1,2-dioxygenase subunit beta: benB (CS378_14020); benzoate/toluate 1,2-dioxygenase reductase component: CS378_14025.
- 2-Fluorobenzoate => 6-Fluorocyclohexadiene-cis,cis-1,2-diol-1-carboxylate. 2-Fluorobenzoate + NADH + H+ + Oxygen <=> 6-Fluorocyclohexadiene-cis,cis-1,2-diol-1-carboxylate + NAD+ (R08101, EC 1.14.12.10). Catalysed by benzoate/toluate 1,2-dioxygenase subunit alpha: benA; benzoate/toluate 1,2-dioxygenase subunit beta: benB; benzoate/toluate 1,2-dioxygenase reductase component: CS378_14025.
- 3-Fluorocatechol => 2-Fluoro-cis,cis-muconate. 3-Fluorocatechol + Oxygen <=> 2-Fluoro-cis,cis-muconate (R08114, EC 1.13.11.1). Catalysed by catechol 1,2-dioxygenase: catA (CS378_09630), catA (CS378_13965).
- 4-Fluorocatechol => 3-Fluoro-cis,cis-muconate. 4-Fluorocatechol + Oxygen <=> 3-Fluoro-cis,cis-muconate (R08115, EC 1.13.11.1). Catalysed by catechol 1,2-dioxygenase: catA.
- 3-Fluoro-cis,cis-muconate <=> 4-Fluoromuconolactone (R08116, EC 5.5.1.1). Catalysed by muconate cycloisomerase: CS378_13960.
- 3-Fluorobenzoate => 3-Fluorocyclohexadiene-cis,cis-1,2-diol-1-carboxylate. 3-Fluorobenzoate + NADH + Oxygen + H+ <=> 3-Fluorocyclohexadiene-cis,cis-1,2-diol-1-carboxylate + NAD+ (R08108, EC 1.14.12.10). Catalysed by benzoate/toluate 1,2-dioxygenase subunit alpha: benA; benzoate/toluate 1,2-dioxygenase subunit beta: benB; benzoate/toluate 1,2-dioxygenase reductase component: CS378_14025.
- 3-Fluorocyclohexadiene-cis,cis-1,2-diol-1-carboxylate => 3-Fluorocatechol. 3-Fluorocyclohexadiene-cis,cis-1,2-diol-1-carboxylate + NAD+ <=> 3-Fluorocatechol + NADH + CO2 + H+ (R08111, EC 1.3.1.25). Catalysed by dihydroxycyclohexadiene carboxylate dehydrogenase: benD (CS378_14030).
- 3-Fluorobenzoate => 5-Fluorocyclohexadiene-cis,cis-1,2-diol-1-carboxylate. 3-Fluorobenzoate + NADH + H+ + Oxygen <=> 5-Fluorocyclohexadiene-cis,cis-1,2-diol-1-carboxylate + NAD+ (R08109, EC 1.14.12.10). Catalysed by benzoate/toluate 1,2-dioxygenase subunit alpha: benA; benzoate/toluate 1,2-dioxygenase subunit beta: benB; benzoate/toluate 1,2-dioxygenase reductase component: CS378_14025.
- 5-Fluorocyclohexadiene-cis,cis-1,2-diol-1-carboxylate => 4-Fluorocatechol. 5-Fluorocyclohexadiene-cis,cis-1,2-diol-1-carboxylate + NAD+ <=> 4-Fluorocatechol + NADH + CO2 + H+ (R08112, EC 1.3.1.25). Catalysed by dihydroxycyclohexadiene carboxylate dehydrogenase: benD.
- 4-Fluorobenzoate => 4-Fluorocyclohexadiene-cis,cis-1,2-diol-1-carboxylate. 4-Fluorobenzoate + NADH + H+ + Oxygen <=> 4-Fluorocyclohexadiene-cis,cis-1,2-diol-1-carboxylate + NAD+ (R08110, EC 1.14.12.10). Catalysed by benzoate/toluate 1,2-dioxygenase subunit alpha: benA; benzoate/toluate 1,2-dioxygenase subunit beta: benB; benzoate/toluate 1,2-dioxygenase reductase component: CS378_14025.
- 4-Fluorocyclohexadiene-cis,cis-1,2-diol-1-carboxylate => 4-Fluorocatechol. 4-Fluorocyclohexadiene-cis,cis-1,2-diol-1-carboxylate + NAD+ <=> 4-Fluorocatechol + NADH + CO2 + H+ (R08113, EC 1.3.1.25). Catalysed by dihydroxycyclohexadiene carboxylate dehydrogenase: benD.

This pathway is Fluorobenzoate degradation - Rhodococcus ruber.
KEGG pathway rrz00364
Class: Metabolism > Xenobiotics biodegradation and metabolism
